Organism: Kushneria sinocarnis. Proteins placed by automatic annotation (unreviewed entries).

Member: anhydro-N-acetylmuramic acid kinase (EC 2.7.1.170). Genes: anmK (C7446_3207, A0A420WT73)
  1,6-anhydro-N-acetyl-beta-muramate + ATP + H2O = N-acetyl-D-muramate 6-phosphate + ADP + H(+) [RHEA:24952]

Pathway: 1,6-anhydro-N-acetylmuramate degradation (amino-sugar metabolism) in Kushneria sinocarnis.
